A KEGG organism pathway
Organism: Zymoseptoria tritici (Eukaryotes > Fungi > Ascomycetes > Dothideomycetes)
Derived from the reference map by orthology, which does not show that the pathway is active here.

Reaction sequence 1
1. Dolichyl phosphate => N-Acetyl-D-glucosaminyldiphosphodolichol. UDP-N-acetyl-alpha-D-glucosamine + Dolichyl phosphate <=> UMP + N-Acetyl-D-glucosaminyldiphosphodolichol (R05969, EC 2.7.8.15). Catalysed by UDP-N-acetylglucosamine--dolichyl-phosphate N-acetylglucosaminephosphotransferase: Mg77997 (MYCGRDRAFT_72420).
2. N-Acetyl-D-glucosaminyldiphosphodolichol => N,N'-Chitobiosyldiphosphodolichol. UDP-N-acetyl-D-glucosamine + N-Acetyl-D-glucosaminyldiphosphodolichol <=> UDP + N,N'-Chitobiosyldiphosphodolichol (R05970, EC 2.4.1.141). Catalysed by beta-1,4-N-acetylglucosaminyltransferase: MYCGRDRAFT_65316; beta-1,4-N-acetylglucosaminyltransferase: MYCGRDRAFT_50695.
3. N,N'-Chitobiosyldiphosphodolichol => (GlcNAc)2 (Man)1 (PP-Dol)1. GDP-D-mannose + N,N'-Chitobiosyldiphosphodolichol <=> GDP + G00003 (R05972, EC 2.4.1.142). Catalysed by beta-1,4-mannosyltransferase: Mg84326 (MYCGRDRAFT_72947).
4. (GlcNAc)2 (Man)1 (PP-Dol)1 => (GlcNAc)2 (Man)2 (PP-Dol)1. GDP-D-mannose + G00003 <=> GDP + G00004 (R05973, EC 2.4.1.132). Catalysed by alpha-1,3/alpha-1,6-mannosyltransferase: Mg61467 (MYCGRDRAFT_75289).
5. (GlcNAc)2 (Man)2 (PP-Dol)1 => (GlcNAc)2 (Man)3 (PP-Dol)1. GDP-D-mannose + G00004 <=> GDP + G00005 (R06238, EC 2.4.1.257). Catalysed by alpha-1,3/alpha-1,6-mannosyltransferase: Mg61467.
6. (GlcNAc)2 (Man)3 (PP-Dol)1 => (GlcNAc)2 (Man)4 (PP-Dol)1. G00005 + GDP-D-mannose <=> G10526 + GDP (R06127, EC 2.4.1.131). Catalysed by alpha-1,2-mannosyltransferase: ALG (MYCGRDRAFT_111451).
7. (GlcNAc)2 (Man)4 (PP-Dol)1 => (GlcNAc)2 (Man)5 (PP-Dol)1. G10526 + GDP-D-mannose <=> G00006 + GDP (R06128, EC 2.4.1.131). Catalysed by alpha-1,2-mannosyltransferase: ALG.
8. (GlcNAc)2 (Man)5 (PP-Dol)1 => (GlcNAc)2 (Man)6 (PP-Dol)1. Dolichyl phosphate D-mannose + G00006 <=> Dolichyl phosphate + G10595 (R06258, EC 2.4.1.258). Catalysed by alpha-1,3-mannosyltransferase: MYCGRDRAFT_48084.
9. (GlcNAc)2 (Man)6 (PP-Dol)1 => (GlcNAc)2 (Man)7 (PP-Dol)1. Dolichyl phosphate D-mannose + G10595 <=> Dolichyl phosphate + G10596 (R06259, EC 2.4.1.259). Catalysed by alpha-1,2-mannosyltransferase: MYCGRDRAFT_43945.
10. (GlcNAc)2 (Man)7 (PP-Dol)1 => (GlcNAc)2 (Man)8 (PP-Dol)1. Dolichyl phosphate D-mannose + G10596 <=> Dolichyl phosphate + G10597 (R06260, EC 2.4.1.260). Catalysed by alpha-1,6-mannosyltransferase: MYCGRDRAFT_109480.
11. (GlcNAc)2 (Man)8 (PP-Dol)1 => (GlcNAc)2 (Man)9 (PP-Dol)1. Dolichyl phosphate D-mannose + G10597 <=> Dolichyl phosphate + G00007 (R06261, EC 2.4.1.261). Catalysed by alpha-1,2-mannosyltransferase: MYCGRDRAFT_43945.
12. From the substrate of step 1: Dolichyl phosphate => Dolichyl beta-D-glucosyl phosphate. UDP-glucose + Dolichyl phosphate <=> UDP + Dolichyl beta-D-glucosyl phosphate (R01005, EC 2.4.1.117). Catalysed by dolichyl-phosphate beta-glucosyltransferase: MYCGRDRAFT_56633.
13. Dolichyl beta-D-glucosyl phosphate + (GlcNAc)2 (Man)9 (PP-Dol)1 => (Glc)1 (GlcNAc)2 (Man)9 (PP-Dol)1. Dolichyl D-glucosyl phosphate + G00007 <=> Dolichyl phosphate + G10598 (R06262, EC 2.4.1.267). Catalysed by alpha-1,3-glucosyltransferase: MYCGRDRAFT_53203.
14. (Glc)1 (GlcNAc)2 (Man)9 (PP-Dol)1 => (Glc)2 (GlcNAc)2 (Man)9 (PP-Dol)1. Dolichyl D-glucosyl phosphate + G10598 <=> Dolichyl phosphate + G10599 (R06263, EC 2.4.1.265). Catalysed by alpha-1,3-glucosyltransferase: MYCGRDRAFT_99433.
15. (Glc)2 (GlcNAc)2 (Man)9 (PP-Dol)1 => (Glc)3 (GlcNAc)2 (Man)9 (PP-Dol)1. Dolichyl D-glucosyl phosphate + G10599 <=> Dolichyl phosphate + G00008 (R06264, EC 2.4.1.256). Catalysed by alpha-1,2-glucosyltransferase: MYCGRDRAFT_50788.

Reaction sequence 2
1. (Glc)3 (GlcNAc)2 (Man)9 (Asn)1 => (Glc)2 (GlcNAc)2 (Man)9 (Asn)1. H2O + G00009 <=> beta-D-Glucose + G00171 (R05979, EC 3.2.1.106). Catalysed by mannosyl-oligosaccharide glucosidase: MYCGRDRAFT_48810.
2. (Glc)2 (GlcNAc)2 (Man)9 (Asn)1 => (Glc)1 (GlcNAc)2 (Man)9 (Asn)1. H2O + G00171 <=> D-Glucose + G00010 (R05980, EC 3.2.1.207). Catalysed by mannosyl-oligosaccharide alpha-1,3-glucosidase: MgAGL4 (MYCGRDRAFT_74623).
3. (Glc)1 (GlcNAc)2 (Man)9 (Asn)1 => (GlcNAc)2 (Man)9 (Asn)1. H2O + G00010 <=> D-Glucose + G00011 (R05981, EC 3.2.1.207). Catalysed by mannosyl-oligosaccharide alpha-1,3-glucosidase: MgAGL4.
4. (GlcNAc)2 (Man)9 (Asn)1 => (GlcNAc)2 (Man)8 (Asn)1. H2O + G00011 <=> D-Mannose + G10694 (R06722, EC 3.2.1.209). Catalysed by endoplasmic reticulum Man9GlcNAc2 1,2-alpha-mannosidase: MgAMN9 (MYCGRDRAFT_45066).
5. (GlcNAc)2 (Man)8 (Asn)1 => (GlcNAc)2 (Man)5 (Asn)1. G10694 + 3 H2O <=> G00012 + 3 D-Mannose (R12479, EC 3.2.1.113). Catalysed by mannosyl-oligosaccharide alpha-1,2-mannosidase: MgAMN10 (MYCGRDRAFT_54752), MgAMN3 (MYCGRDRAFT_49195), MgAMN4 (MYCGRDRAFT_69447), AMN8 (MYCGRDRAFT_111235), MgAMN7 (MYCGRDRAFT_86746).

Further reactions
* (GlcNAc)4 (Man)3 (Asn)1 => (GlcNAc)5 (Man)3 (Asn)1. UDP-N-acetyl-D-glucosamine + G00015 <=> UDP + G00019 (R05986, EC 2.4.1.144). Catalysed by beta-1,4-mannosyl-glycoprotein beta-1,4-N-acetylglucosaminyltransferase: MYCGRDRAFT_110873, MYCGRDRAFT_15744.
* (Glc)3 (GlcNAc)2 (Man)9 (PP-Dol)1 + Protein asparagine => Dolichyl diphosphate + (Glc)3 (GlcNAc)2 (Man)9 (Asn)1. Protein asparagine + G00008 <=> Dolichyl diphosphate + G00009 (R05976, EC 2.4.99.18). Catalysed by dolichyl-diphosphooligosaccharide---protein glycosyltransferase: MYCGRDRAFT_98525; dolichyl-diphosphooligosaccharide---protein glycosyltransferase subunit 1 (ribophorin I): MYCGRDRAFT_73380; dolichyl-diphosphooligosaccharide---protein glycosyltransferase subunit 2 (ribophorin II): MYCGRDRAFT_53096; dolichyl-diphosphooligosaccharide---protein glycosyltransferase subunit DAD1/OST2: MYCGRDRAFT_86073; dolichyl-diphosphooligosaccharide---protein glycosyltransferase subunit 3/6: mg74783 (MYCGRDRAFT_73506); dolichyl-diphosphooligosaccharide---protein glycosyltransferase subunit DDOST/WBP1: MYCGRDRAFT_69582.
* GDP-mannose + Dolichyl phosphate => Dolichyl phosphate D-mannose. GDP-mannose + Dolichyl phosphate <=> GDP + Dolichyl phosphate D-mannose (R01009, EC 2.4.1.83). Catalysed by dolichol-phosphate mannosyltransferase: Mg68111 (MYCGRDRAFT_67965); dolichol phosphate-mannose biosynthesis regulatory protein: MYCGRDRAFT_66624; dolichol-phosphate mannosyltransferase subunit 3: MYCGRDRAFT_37747.
* Dolichyl diphosphate => Dolichyl phosphate. Dolichyl diphosphate + H2O <=> Dolichyl phosphate + Orthophosphate (R01004, EC 3.6.1.43). Catalysed by dolichyldiphosphatase: MYCGRDRAFT_68989.
* Polyprenol => Dolichol. Dolichol + NADP+ <=> Polyprenol + NADPH + H+ (R12299, EC 1.3.1.94). Catalysed by 3-oxo-5-alpha-steroid 4-dehydrogenase 3 / polyprenol reductase: MYCGRDRAFT_40170.
* ditrans,polycis-Polyprenal => Dolichal. Dolichal + NADP+ <=> ditrans,polycis-Polyprenal + NADPH + H+ (R13444, EC 1.3.1.94). Catalysed by 3-oxo-5-alpha-steroid 4-dehydrogenase 3 / polyprenol reductase: MYCGRDRAFT_40170.

Interactions and regulation (reference wiring, genes placed by orthology)
* Key: -> activation, -| inhibition, => induced expression, =| repressed expression, --- binding, -+- dissociation, ..> indirect effect, -/- lost interaction, ... state change.
* MgAMN9 is linked to MgAMN10 group (MgAMN10, MgAMN3, MgAMN4, AMN8, MgAMN7) (relation type not given)

This pathway is N-Glycan biosynthesis - Zymoseptoria tritici.
KEGG pathway ztr00510
Class: Metabolism > Glycan biosynthesis and metabolism

N-glycans or asparagine-linked glycans are major constituents of glycoproteins in eukaryotes. N-glycans are covalently attached to asparagine with the consensus sequence of Asn-X-Ser/Thr by an N-glycosidic bond, GlcNAc b1- Asn. Biosynthesis of N-glycans begins on the cytoplasmic face of the ER membrane with the transferase reaction of UDP-GlcNAc and the lipid-like precursor P-Dol (dolichol phosphate) to generate GlcNAc a1- PP-Dol. After sequential addition of monosaccharides by ALG glycosyltransferases, the N-glycan precursor is attached by the OST (oligosaccharyltransferase) complex to the polypeptide chain that is being synthesized and translocated through the ER membrane. The protein-bound N-glycan precursor is subsequently trimmed, extended, and modified in the ER and Golgi by a complex series of reactions catalyzed by membrane-bound glycosidases and glycosyltransferases. N-glycans thus synthesized are classified into three types: high-mannose type, complex type, and hybrid type. Defects in N-glycan biosynthesis lead to a variety of human diseases known as congenital disorders of glycosylation.

Modules complete in this genome
* N-glycan precursor biosynthesis (M00055)
* N-glycosylation by oligosaccharyltransferase (M00072)
* N-glycan precursor trimming (M00073)
